Organism: Capsicum annuum
Source: MapMan bin assignment (PLAZA 5.0)

Subgroup 1 (8):
CAN.G1505.15, CAN.G170.84, CAN.G170.98, CAN.G375.50, CAN.G594.25, CAN.G65.163, CAN.G847.9, CAN.G851.14

Subgroup 2 (15):
CAN.G10.10, CAN.G16.9, CAN.G192.5, CAN.G294.1, CAN.G387.2, CAN.G396.8, CAN.G426.34, CAN.G438.137, CAN.G473.39, CAN.G497.32, CAN.G497.33, CAN.G566.55, CAN.G610.87, CAN.G826.5, CAN.G826.6

GATA trancription families (28):
CAN.G193.1 CAN.G1001.48 CAN.G170.91 CAN.G899.14 CAN.G845.19 CAN.G193.2 CAN.G631.35 CAN.G438.4 CAN.G305.19 CAN.G484.54 CAN.G932.1 CAN.G1013.35 CAN.G1905.3 CAN.G1273.11 CAN.G1451.1 CAN.G53.34 CAN.G358.81 CAN.G1241.21 CAN.G1588.11 CAN.G694.87 CAN.G1013.36 CAN.G504.86 CAN.G668.29 CAN.G504.85 CAN.G197.21
CAN.G62.1 CAN.G358.75 CAN.G761.15

Subgroup 4 (7):
CAN.G1463.16, CAN.G1469.4, CAN.G707.25, CAN.G601.7, CAN.G434.1, CAN.G1217.20, CAN.G551.84

Subgroup 5 (32):
CAN.G1001.6 CAN.G1013.13 CAN.G104.10 CAN.G104.11 CAN.G1103.9 CAN.G1106.1 CAN.G1305.21 CAN.G1415.16 CAN.G1604.2 CAN.G1627.22 CAN.G1668.12 CAN.G1807.1 CAN.G1813.3 CAN.G206.160 CAN.G370.74 CAN.G371.83 CAN.G394.50 CAN.G4404.1 CAN.G481.45 CAN.G529.21 CAN.G529.22 CAN.G530.8 CAN.G533.8 CAN.G567.69 CAN.G587.2
CAN.G587.61 CAN.G628.81 CAN.G635.19 CAN.G66.11 CAN.G836.33 CAN.G836.40 CAN.G837.27

MapMan bin: RNA biosynthesis > transcriptional regulation > C2C2 transcription factor superfamily
Identifier: 15.5.1
Parent bin: RNA biosynthesis > transcriptional regulation
Child terms with annotated genes: RNA biosynthesis > transcriptional regulation > C2C2 transcription factor superfamily > transcription factor (BBX-DBB) (8); RNA biosynthesis > transcriptional regulation > C2C2 transcription factor superfamily > transcription factor (BBX-CO) (15); RNA biosynthesis > transcriptional regulation > C2C2 transcription factor superfamily > GATA trancription factor families (28); RNA biosynthesis > transcriptional regulation > C2C2 transcription factor superfamily > transcription factor (YABBY) (7); RNA biosynthesis > transcriptional regulation > C2C2 transcription factor superfamily > transcription factor (DOF) (32)
